Pathway: Mismatch repair - Vibrio mimicus
KEGG pathway vmi03430
Organism: Vibrio mimicus (Prokaryotes > Bacteria > other Gammaproteobacteria > Vibrio)
The steps and any description are KEGG's general ones. This genome's genes are matched to them by orthology.
Class: Genetic Information Processing > Replication and repair

## Genes
mutS (AL543_11790): DNA mismatch repair protein MutS [K03555]
AL543_10830: DNA mismatch repair endonuclease MutL [K03572]
AL543_12475: DNA mismatch repair endonuclease MutH [K03573]
uvrD (AL543_10050): DNA helicase II [K03657; EC 5.6.2.4]
AL543_15485: exodeoxyribonuclease I [K01141; EC 3.1.11.1]
AL543_13045: exodeoxyribonuclease VII large subunit [K03601; EC 3.1.11.6]
AL543_13575: exodeoxyribonuclease VII small subunit [K03602; EC 3.1.11.6]
AL543_06880: single-stranded-DNA-specific exonuclease RecJ [K07462; EC 3.1.-.-]
AL543_11130: single-stranded DNA-binding protein [K03111]
AL543_06065: DNA polymerase III subunit alpha [K02337; EC 2.7.7.7]
AL543_09580: DNA polymerase III subunit beta [K02338; EC 2.7.7.7]
AL543_14390: DNA polymerase III subunit gamma/tau [K02343; EC 2.7.7.7]
AL543_13905: DNA polymerase III subunit delta [K02340; EC 2.7.7.7]
holB (AL543_19350): DNA polymerase III subunit delta' [K02341; EC 2.7.7.7]
AL543_10505: 3'-5' exonuclease [K02342; EC 2.7.7.7]
AL543_15805: DNA polymerase III subunit epsilon [K02342; EC 2.7.7.7]
AL543_20520: DNA polymerase III subunit epsilon [K02342; EC 2.7.7.7]
AL543_07365: DNA polymerase III subunit chi [K02339; EC 2.7.7.7]
AL543_12405: DNA polymerase III subunit psi [K02344; EC 2.7.7.7]
ligA (AL543_13990): NAD-dependent DNA ligase LigA [K01972; EC 6.5.1.2]
AL543_07990: DNA adenine methylase [K06223; EC 2.1.1.72]
